Subunit: WDR90
Organism: Homo sapiens

Predicted complexes listed under this subunit:
1. HELZ, WDR90, CELA1 [hu.MAP3]
2. CLUH, MOS, WDR90, TEKT3 [hu.MAP3]
3. ETV3, HELZ, WDR90, CELA1 [hu.MAP3]
4. ZNF732, CLUH, MOS, WDR90, MCEE, TEKT3 [hu.MAP3]